A KEGG organism pathway
Organism: Silene latifolia (white campion) (Eukaryotes > Plants > Eudicots > Pink family)
Projected from a reference pathway through KEGG orthologs, so not all of it need apply to this organism.
Only part of this genome's gene assignments is listed here.

[Reaction sequence 1 (genes listed for only part of it)]
1. L-Tyrosine <=> 3-(4-Hydroxyphenyl)pyruvate. L-Tyrosine + 2-Oxoglutarate <=> 3-(4-Hydroxyphenyl)pyruvate + L-Glutamate (R00734, EC 2.6.1.1, 2.6.1.5, 2.6.1.9). Catalysed by aspartate aminotransferase, chloroplastic: 141612241; tyrosine aminotransferase: 141599868; histidinol-phosphate aminotransferase: 141586261; aspartate aminotransferase, cytoplasmic: 141653581; aspartate aminotransferase, mitochondrial: 141616788.
2. 3-(4-Hydroxyphenyl)pyruvate => Homogentisate. Reaction R02521.
3. Homogentisate => 4-Maleylacetoacetate. Homogentisate + Oxygen <=> 4-Maleylacetoacetate (R02519, EC 1.13.11.5). Catalysed by homogentisate 1,2-dioxygenase: 141656355.
4. 4-Maleylacetoacetate <=> 4-Fumarylacetoacetate (R03181, EC 5.2.1.2). Catalysed by maleylacetoacetate isomerase: 141605185, 141641797.
5. 4-Fumarylacetoacetate => Acetoacetate + Fumarate. Acetoacetate + Fumarate <=> 4-Fumarylacetoacetate + H2O (R01364, EC 3.7.1.2). Catalysed by fumarylacetoacetase: 141642512.

[Further reactions]
* 3,4-Dihydroxy-L-phenylalanine => Dopamine. 3,4-Dihydroxy-L-phenylalanine <=> Dopamine + CO2 (R02080, EC 4.1.1.28). Catalysed by aromatic-L-amino-acid/L-tryptophan decarboxylase: 141592633.
* L-Tyrosine => 3,4-Dihydroxy-L-phenylalanine. Oxygen + 2 L-Tyrosine <=> 2 3,4-Dihydroxy-L-phenylalanine (R00031, EC 1.10.3.1). Catalysed by polyphenol oxidase: 141596354, 141597553, 141644098.
* 3,4-Dihydroxy-L-phenylalanine => Dopaquinone. Oxygen + 2 3,4-Dihydroxy-L-phenylalanine <=> 2 Dopaquinone + 2 H2O (R00045, EC 1.10.3.1). Catalysed by polyphenol oxidase: 141596354, 141597553, 141644098.
* L-Tyrosine => Tyramine. L-Tyrosine <=> Tyramine + CO2 (R00736, EC 4.1.1.28). Catalysed by aromatic-L-amino-acid/L-tryptophan decarboxylase: 141592633.
* Tyramine => 4-Hydroxyphenylacetaldehyde. Tyramine + H2O + Oxygen <=> 4-Hydroxyphenylacetaldehyde + Ammonia + Hydrogen peroxide (R02382, EC 1.4.3.21). Catalysed by primary-amine oxidase: 141587334, 141642305, 141644303.
* L-Tyrosine => Dopaquinone. 3,4-Dihydroxy-L-phenylalanine + L-Tyrosine + Oxygen <=> Dopaquinone + 3,4-Dihydroxy-L-phenylalanine + H2O (R02078, EC 1.10.3.1). Catalysed by polyphenol oxidase: 141596354, 141597553, 141644098.
* Dopamine => 3,4-Dihydroxyphenylacetaldehyde. Dopamine + H2O + Oxygen <=> 3,4-Dihydroxyphenylacetaldehyde + Ammonia + Hydrogen peroxide (R04300, EC 1.4.3.21). Catalysed by primary-amine oxidase: 141587334, 141642305, 141644303.
* 3,4-Dihydroxyphenylethyleneglycol <=> 3,4-Dihydroxymandelaldehyde. 3,4-Dihydroxyphenylethyleneglycol + NAD+ <=> 3,4-Dihydroxymandelaldehyde + NADH + H+ (R04880, EC 1.1.1.1). Catalysed by alcohol dehydrogenase: 141592688; S-(hydroxymethyl)glutathione dehydrogenase / alcohol dehydrogenase: 141586514, 141592047, 141594743, 141604199; alcohol dehydrogenase class-P: 141598804, 141605406.

The pathway described above: Tyrosine metabolism - Silene latifolia (white campion)
KEGG pathway slaf00350
Class: Metabolism > Amino acid metabolism
